L-valine biosynthesis in Ignicoccus islandicus DSM 13165

Class: Amino-acid biosynthesis. Proteins placed by automatic annotation (unreviewed entries).

Sub-pathway: L-valine from pyruvate
Step 1 of 4: acetolactate synthase (EC 2.2.1.6). Genes: EYM_07325 (A0A0U2MA58)
  2 pyruvate + H(+) = (2S)-2-acetolactate + CO2 [RHEA:25249]
Step 2 of 4: ketol-acid reductoisomerase (NADP(+)) (EC 1.1.1.86); ketol-acid reductoisomerase [NAD(P)(+)] (EC 1.1.1.383); ketol-acid reductoisomerase (NAD(+)) (EC 1.1.1.382). Genes: ilvC (EYM_04685, A0A0U3F6U3)
  (2R)-2,3-dihydroxy-3-methylbutanoate + NADP(+) = (2S)-2-acetolactate + NADPH + H(+) [RHEA:22068]
  (2R,3R)-2,3-dihydroxy-3-methylpentanoate + NADP(+) = (S)-2-ethyl-2-hydroxy-3-oxobutanoate + NADPH + H(+) [RHEA:13493]
  (2R)-2,3-dihydroxy-3-methylbutanoate + NAD(+) = (2S)-2-acetolactate + NADH + H(+) [RHEA:30627]
Step 3 of 4: dihydroxy-acid dehydratase (EC 4.2.1.9). Genes: ilvD (EYM_01955, A0A0U2M979)
  (2R)-2,3-dihydroxy-3-methylbutanoate = 3-methyl-2-oxobutanoate + H2O [RHEA:24809]
  (2R,3R)-2,3-dihydroxy-3-methylpentanoate = (S)-3-methyl-2-oxopentanoate + H2O [RHEA:27694]
